A KEGG organism pathway
Organism: Luteibacter pinisoli (Prokaryotes > Bacteria > other Gammaproteobacteria > Luteibacter)
Genes are placed on KEGG's reference pathway by orthology. The organism may not use every step.

[Reaction sequence 1]
(1) D-Fructose 6-phosphate => D-Glucosamine 6-phosphate. L-Glutamine + D-Fructose 6-phosphate <=> L-Glutamate + D-Glucosamine 6-phosphate (R00768, EC 2.6.1.16). Catalysed by glutamine---fructose-6-phosphate transaminase (isomerizing): FIV34_20340, glmS (FIV34_04340).
(2) D-Glucosamine 6-phosphate <=> alpha-D-Glucosamine 1-phosphate. alpha-D-Glucosamine 1-phosphate <=> D-Glucosamine 6-phosphate (R02060, EC 5.4.2.10). Catalysed by phosphoglucosamine mutase: glmM (FIV34_12415).
(3) alpha-D-Glucosamine 1-phosphate => N-Acetyl-alpha-D-glucosamine 1-phosphate. Acetyl-CoA + alpha-D-Glucosamine 1-phosphate <=> CoA + N-Acetyl-alpha-D-glucosamine 1-phosphate (R05332, EC 2.3.1.157). Catalysed by bifunctional UDP-N-acetylglucosamine pyrophosphorylase / glucosamine-1-phosphate N-acetyltransferase: glmU (FIV34_01545).
(4) N-Acetyl-alpha-D-glucosamine 1-phosphate => UDP-N-acetyl-alpha-D-glucosamine. UTP + N-Acetyl-alpha-D-glucosamine 1-phosphate <=> Diphosphate + UDP-N-acetyl-alpha-D-glucosamine (R00416, EC 2.7.7.23). Catalysed by bifunctional UDP-N-acetylglucosamine pyrophosphorylase / glucosamine-1-phosphate N-acetyltransferase: glmU.
(5) UDP-N-acetyl-alpha-D-glucosamine => UDP-N-acetyl-3-(1-carboxyvinyl)-D-glucosamine. Phosphoenolpyruvate + UDP-N-acetyl-alpha-D-glucosamine <=> UDP-N-acetyl-3-(1-carboxyvinyl)-D-glucosamine + Orthophosphate (R00660, EC 2.5.1.7). Catalysed by UDP-N-acetylglucosamine 1-carboxyvinyltransferase: murA (FIV34_04645).
(6) UDP-N-acetyl-3-(1-carboxyvinyl)-D-glucosamine => UDP-N-acetylmuramate. UDP-N-acetylmuramate + NAD+ <=> UDP-N-acetyl-3-(1-carboxyvinyl)-D-glucosamine + NADH + H+ (R03191, EC 1.3.1.98). Catalysed by UDP-N-acetylmuramate dehydrogenase: murB (FIV34_14915). Alternatively: UDP-N-acetylmuramate + NADP+ <=> UDP-N-acetyl-3-(1-carboxyvinyl)-D-glucosamine + NADPH + H+ (R03192, EC 1.3.1.98). Catalysed by UDP-N-acetylmuramate dehydrogenase: murB.

[Reaction sequence 2]
(1) 1,6-Anhydro-N-acetyl-beta-muramate => N-Acetylmuramic acid 6-phosphate. ATP + 1,6-Anhydro-N-acetyl-beta-muramate + H2O <=> ADP + N-Acetylmuramic acid 6-phosphate (R12755, EC 2.7.1.170). Catalysed by anhydro-N-acetylmuramic acid kinase: FIV34_19710.
(2) N-Acetylmuramic acid 6-phosphate => N-Acetylmuramate. N-Acetylmuramic acid 6-phosphate + H2O <=> N-Acetylmuramate + Orthophosphate (R11785, EC 3.1.3.105). Catalysed by N-acetyl-D-muramate 6-phosphate phosphatase: FIV34_14370.
(3) N-Acetylmuramate => N-Acetylmuramic acid alpha-1-phosphate. N-Acetylmuramate + ATP <=> N-Acetylmuramic acid alpha-1-phosphate + ADP (R11024, EC 2.7.1.221). Catalysed by N-acetylmuramate 1-kinase: FIV34_16440.
(4) N-Acetylmuramic acid alpha-1-phosphate => UDP-N-acetylmuramate. N-Acetylmuramic acid alpha-1-phosphate + UTP <=> UDP-N-acetylmuramate + Diphosphate (R11025, EC 2.7.7.99). Catalysed by N-acetyl-alpha-D-muramate 1-phosphate uridylyltransferase: FIV34_16445.

[Reaction sequence 3]
(1) alpha-D-Glucose => alpha-D-Glucose 6-phosphate. ATP + alpha-D-Glucose <=> ADP + alpha-D-Glucose 6-phosphate (R01786, EC 2.7.1.2). Catalysed by glucokinase: glk (FIV34_20290), FIV34_02705, glk (FIV34_01925).
(2) alpha-D-Glucose 6-phosphate <=> D-Glucose 1-phosphate. D-Glucose 1-phosphate <=> alpha-D-Glucose 6-phosphate (R00959, EC 5.4.2.2). Catalysed by phosphoglucomutase: FIV34_10230; phosphomannomutase / phosphoglucomutase: FIV34_04345, FIV34_19740.
(3) D-Glucose 1-phosphate <=> UDP-glucose. UTP + D-Glucose 1-phosphate <=> Diphosphate + UDP-glucose (R00289, EC 2.7.7.9). Catalysed by UTP--glucose-1-phosphate uridylyltransferase: FIV34_08060.

[Reaction sequence 4]
(1) D-Fructose 6-phosphate <=> D-Mannose 6-phosphate. D-Mannose 6-phosphate <=> D-Fructose 6-phosphate (R00772, EC 5.3.1.8). Catalysed by mannose-1-phosphate guanylyltransferase / mannose-6-phosphate isomerase: FIV34_04360.
(2) D-Mannose 6-phosphate <=> D-Mannose 1-phosphate (R01818, EC 5.4.2.8). Catalysed by phosphomannomutase / phosphoglucomutase: FIV34_04345, FIV34_19740.
(3) D-Mannose 1-phosphate <=> GDP-mannose. GTP + D-Mannose 1-phosphate <=> Diphosphate + GDP-mannose (R00885, EC 2.7.7.13). Catalysed by mannose-1-phosphate guanylyltransferase / mannose-6-phosphate isomerase: FIV34_04360.
(4) GDP-mannose => GDP-4-dehydro-6-deoxy-D-mannose. GDP-mannose <=> GDP-4-dehydro-6-deoxy-D-mannose + H2O (R00888, EC 4.2.1.47). Catalysed by GDPmannose 4,6-dehydratase: gmd (FIV34_04005).
(5) GDP-4-dehydro-6-deoxy-D-mannose => GDP-4-amino-4,6-dideoxy-alpha-D-mannose. GDP-4-amino-4,6-dideoxy-alpha-D-mannose + 2-Oxoglutarate <=> GDP-4-dehydro-6-deoxy-D-mannose + L-Glutamate (R10460, EC 2.6.1.102). Catalysed by perosamine synthetase: FIV34_16140.

[Reaction sequence 5]
(1) UDP-glucose => UDP-glucuronate. UDP-glucose + H2O + 2 NAD+ <=> UDP-glucuronate + 2 NADH + 2 H+ (R00286, EC 1.1.1.22). Catalysed by UDPglucose 6-dehydrogenase: FIV34_08430, FIV34_11025.
(2) UDP-glucuronate <=> UDP-D-galacturonate (R01385, EC 5.1.3.6). Catalysed by UDP-glucuronate 4-epimerase: FIV34_14885.

[Further reactions]
- UDP-glucose <=> UDP-alpha-D-galactose (R00291, EC 5.1.3.2). Catalysed by UDP-glucose 4-epimerase: FIV34_01010, galE (FIV34_09115), galE (FIV34_11010).
- Chitin => N-Acetyl-D-glucosamine. Chitin + H2O <=> N-Acetyl-D-glucosamine + Chitin (R01206, EC 3.2.1.14). Catalysed by chitinase: FIV34_10600.
- N-Acetyl-D-glucosamine 6-phosphate => D-Glucosamine 6-phosphate. N-Acetyl-D-glucosamine 6-phosphate + H2O <=> D-Glucosamine 6-phosphate + Acetate (R02059, EC 3.5.1.25). Catalysed by N-acetylglucosamine-6-phosphate deacetylase: nagA (FIV34_20345).
- N-Acetyl-D-glucosamine => N-Acetyl-alpha-D-glucosamine 1-phosphate. N-Acetyl-D-glucosamine + ATP <=> N-Acetyl-alpha-D-glucosamine 1-phosphate + ADP (R08968, EC 2.7.1.162, 2.7.1.-). Catalysed by N-acetylmuramate 1-kinase: FIV34_16440.
- Chitosan => D-Glucosaminide. Chitosan + H2O <=> D-Glucosaminide + Chitosan (R02833, EC 3.2.1.132). Catalysed by chitosanase: FIV34_09340.
- D-Glucosaminide => D-Glucosamine. D-Glucosamine + D-Glucosaminide <=> D-Glucosaminide + H2O (R01966, EC 3.2.1.165). Catalysed by exo-1,4-beta-D-glucosaminidase: FIV34_02685.
- Chitin => Chitobiose. Chitin + H2O <=> Chitobiose + Chitin (R02334, EC 3.2.1.14). Catalysed by chitinase: FIV34_10600.
- Chitobiose => N-Acetyl-D-glucosamine. Chitobiose + H2O <=> 2 N-Acetyl-D-glucosamine (R00022, EC 3.2.1.52). Catalysed by beta-N-acetylhexosaminidase: nagZ (FIV34_08530); hexosaminidase: FIV34_20280, FIV34_02700.
- alpha-D-Glucose 6-phosphate <=> beta-D-Fructose 6-phosphate (R02740, EC 5.3.1.9). Catalysed by glucose-6-phosphate isomerase: FIV34_13865.
- alpha-D-Glucose 6-phosphate <=> D-Fructose 6-phosphate (R13199, EC 5.3.1.9). Catalysed by glucose-6-phosphate isomerase: FIV34_13865.
- 1,4-beta-D-Xylan => D-Xylose. D-Xylose + 1,4-beta-D-Xylan <=> 1,4-beta-D-Xylan + H2O (R01433, EC 3.2.1.37). Catalysed by xylan 1,4-beta-xylosidase: FIV34_00795.
- D-Mannose => D-Mannose 6-phosphate. Protein N(pi)-phospho-L-histidine + D-Mannose <=> Protein histidine + D-Mannose 6-phosphate (R02630, EC 2.7.1.191). Catalysed by mannose PTS system EIIA component: FIV34_04590.
- D-Fructose => D-Fructose 6-phosphate. ATP + D-Fructose <=> ADP + D-Fructose 6-phosphate (R00760, EC 2.7.1.4). Catalysed by fructokinase: FIV34_17225.

[Other genes on the map]
- tviB (FIV34_14890): Vi polysaccharide biosynthesis UDP-N-acetylglucosamine C-6 dehydrogenase TviB [K02474; EC 1.1.1.136, 1.1.1.-]
- tviB (FIV34_09255): Vi polysaccharide biosynthesis UDP-N-acetylglucosamine C-6 dehydrogenase TviB [K02474; EC 1.1.1.136, 1.1.1.-]
- FIV34_04010: NAD-dependent epimerase/dehydratase family protein [K22252; EC 1.1.1.135]
- FIV34_02615: 2Fe-2S iron-sulfur cluster binding domain-containing protein [K00523; EC 1.17.1.1]

Name of this pathway: Amino sugar and nucleotide sugar metabolism - Luteibacter pinisoli
KEGG pathway lpy00520
Class: Metabolism > Glycan biosynthesis and metabolism

[Modules complete in this genome]
- UDP-Glc biosynthesis, Glc => UDP-Glc (M00549)
- UDP-GlcNAc biosynthesis, prokaryotes, Fru-6P => UDP-GlcNAc (M00909)
- UDP-MurNAc biosynthesis, Fru-6P => UDP-MurNAc (M00995)
- UDP-GlcA/GalA biosynthesis, UDP-Glc => UDP-GlcA => UDP-GalA (M00999)
- GDP-D-Rha4N biosynthesis, Fru-6P => GDP-D-Rha4N (M01006)
- UDP-MurNAc biosynthesis, anhMurNAc => UDP-MurNAc (M00996)
- GDP-Man biosynthesis, Fru-6P => GDP-Man (M01000)
